MapMan bin: RNA > regulation of transcription > FHA transcription factor
Species: Physcomitrium patens
Database: MapMan bin assignment (MapMan 3, cosmoss V1.6)
Identifier: 27.3.48
Parent bin: RNA > regulation of transcription

Genes assigned to this bin (17):
- Pp1s64_180V6.3
- Pp1s64_180V6.1
- Pp1s241_58V6.1
- Pp1s64_180V6.2
- Pp1s15_379V6.3
- Pp1s487_3V6.1
- Pp1s70_135V6.1
- Pp1s44_137V6.1
- Pp1s487_3V6.2
- Pp1s36_347V6.1
- Pp1s10_104V6.1
- Pp1s16_71V6.1
- Pp1s383_20V6.1
- Pp1s73_155V6.1
- Pp1s32_24V6.1
- Pp1s15_379V6.2
- Pp1s64_180V6.4
